RNA polymerase - Herminiimonas arsenicoxydans
KEGG pathway har03020
Organism: Herminiimonas arsenicoxydans (Prokaryotes > Bacteria > Betaproteobacteria > Herminiimonas)
The steps and any description are KEGG's general ones. This genome's genes are matched to them by orthology.
Class: Genetic Information Processing > Transcription

[Genes]
* rpoB (HEAR3173): DNA-directed RNA polymerase subunit beta (RNAP subunit beta) (Transcriptase subunit beta) (RNA polymerase subunit beta) [K03043; EC 2.7.7.6]
* rpoC (HEAR3172): DNA-directed RNA polymerase subunit beta' (RNAP subunit beta') (Transcriptase subunit beta') (RNA polymerase subunit beta') [K03046; EC 2.7.7.6]
* rpoA (HEAR3141): RNA polymerase, alpha subunit [K03040; EC 2.7.7.6]
* rpoZ (HEAR2131): DNA-directed RNA polymerase omega chain (RNAP omega subunit) (Transcriptase omega chain) (RNA polymerase omega subunit) [K03060; EC 2.7.7.6]
